Vitamin B6 metabolism in Neisseria meningitidis ATCC 13091
Subsystem of AGORA2 Neisseria meningitidis ATCC 13091, a genome-scale metabolic model of Neisseria meningitidis ATCC 13091, version 2.01. It holds 9 reactions and 6 genes.
Reactions are grouped by the subsystem they have in other AGORA2 strains.

1. Erythrose 4-phosphate dehydrogenase (E4PD), EC 1.2.1.72
   D-Erythrose 4-phosphate + H2O + NAD+ <=> 4-Phospho-D-erythronate + 2 H+ + NADH  (cytoplasm)
   Genes: HMPREF0602_RS105060

2. pyridoxine 5-phosphate synthase (PDX5PSYN), EC 2.6.99.2
   3-Amino-2-oxopropyl phosphate + 1-deoxy-D-xylulose 5-phosphate => 2 H2O + H+ + Pyridoxine 5-phosphate + phosphate  (cytoplasm)
   Genes: HMPREF0602_RS112500

3. Pyridoxine 5-Phosphate Oxidase (PDX5PO), EC 1.4.3.5
   O2 + Pyridoxine 5-phosphate => Hydrogen peroxide + Pyridoxal 5-phosphate  (cytoplasm)
   Genes: HMPREF0602_RS110400

4. pyridoxine 5-phosphate oxidase (anaerboic (PDX5PO2), EC 1.4.3.5
   NAD+ + Pyridoxine 5-phosphate => H+ + NADH + Pyridoxal 5-phosphate  (cytoplasm)

5. Pyridoxine biosynthesis glutamine amidotransferase (PLPS), EC 2.4.2.-
   Glyceraldehyde 3-phosphate + L-glutamine + D-ribulose 5-phosphate(2-) => L-glutamate + 3 H2O + H+ + phosphate + Pyridoxal 5-phosphate  (cytoplasm)

6. O-Phospho-4-hydroxy-L-threonine:2-oxoglutarate aminotransferase (OHPBAT), EC 2.6.1.52
   L-glutamate + 2-Oxo-3-hydroxy-4-phosphobutanoate <=> 2-Oxoglutarate + O-Phospho-4-hydroxy-L-threonine  (cytoplasm)
   Genes: HMPREF0602_RS111830

7. 4-Hydroxy-L-threonine synthase (4HTHRS), EC 4.2.3.1
   H2O + O-Phospho-4-hydroxy-L-threonine => 4-Hydroxy-L-threonine + phosphate  (cytoplasm)
   Genes: HMPREF0602_RS109840

8. NAD-dependent threonine 4-phosphate dehydrogenase (PHTHRDH), EC 1.1.1.262
   NAD+ + O-Phospho-4-hydroxy-L-threonine <=> 2-Amino-3-oxo-4-phosphonooxybutyrate + H+ + NADH  (cytoplasm)
   Genes: HMPREF0602_RS104205

9. Pyridoxamine 5-Phosphate Oxidase (PYAM5POr), EC 1.4.3.5
   H2O + O2 + Pyridoxamine 5-phosphate => Hydrogen peroxide + Ammonium + Pyridoxal 5-phosphate  (cytoplasm)
   Genes: HMPREF0602_RS110400